Pathway: Nucleotide excision repair - Methanothrix soehngenii
KEGG pathway mcj03420
Organism: Methanothrix soehngenii (Prokaryotes > Archaea > Methanobacteriota > Methanothrix)
Projected from a reference pathway through KEGG orthologs, so not all of it need apply to this organism.
Class: Genetic Information Processing > Replication and repair

Genes:
  uvrA (MCON_0473): excinuclease ABC, A subunit [K03701]
  uvrB (MCON_2713): excinuclease ABC, B subunit [K03702]
  uvrC (MCON_3368): excinuclease ABC, C subunit [K03703]
  MCON_0714: conserved hypothetical protein [K03657; EC 5.6.2.4]
  MCON_0548: conserved domain protein [K10844; EC 5.6.2.3]
  MCON_2842: OB-fold nucleic acid binding domain protein [K07466]
  pcnA (MCON_1510): DNA polymerase sliding clamp (proliferating cell nuclear antigen) [K04802]
  ligA (MCON_0798): DNA ligase [K10747; EC 6.5.1.1, 6.5.1.6, 6.5.1.7]
